Teichoic acid biosynthesis - Sinorhizobium americanum
KEGG pathway same00552
Organism: Sinorhizobium americanum (Prokaryotes > Bacteria > Alphaproteobacteria > Sinorhizobium)
Genes are placed on KEGG's reference pathway by orthology. The organism may not use every step.
Class: Metabolism > Glycan biosynthesis and metabolism

Teichoic acids (TAs) are a class of cell surface glycopolymers found in the cell wall of Gram-positive bacteria. They are anionic polymers consisting of glycerol phosphate (GroP) or ribitol phosphate (RboP) repeat units linked by phosphodiester bonds. There are two types of teichoic acids: wall teichoic acid (WTA), which is attached to peptidoglycan by a disaccharide linkage unit, and lipoteichoic acid (LTA), which is attached to the plasma membrane by the Glc-DAG anchor. The repat units of both WTA and LTA may further be modified by glycosyl residues and/or D-alanine esters, generating structural variations.

## Reactions
- di-trans,poly-cis-Undecaprenyl diphosphate => di-trans,poly-cis-Undecaprenyl phosphate. di-trans,poly-cis-Undecaprenyl diphosphate + H2O <=> di-trans,poly-cis-Undecaprenyl phosphate + Orthophosphate (R05627, EC 3.6.1.27). Catalysed by undecaprenyl-diphosphatase: uppP (SAMCFNEI73_Ch0322).

## Compounds on the reference map, across all species
UDP-N-acetyl-alpha-D-glucosamine; Choline; D-Alanine; CDP-choline; Phosphatidylglycerol; CDP-glycerol; Choline phosphate; 1,2-Diacyl-sn-glycerol; CDP-ribitol; di-trans,poly-cis-Undecaprenyl diphosphate; UDP-2-acetamido-4-dehydro-2,6-dideoxyglucose; di-trans,poly-cis-Undecaprenyl phosphate; N-Acetyl-beta-D-mannosaminyl-(1->4)-N-acetyl-alpha-D-glucosaminyl-diphospho-ditrans,octacis-undecaprenol; UDP-D-glucose; UDP-D-galactose; UDP-N-acetyl-D-glucosamine; UDP-N-acetyl-D-galactosamine; UDP-N-acetyl-D-mannosamine; beta-GlcNAc-P-undecaprenol; N-Acetyl-alpha-D-glucosaminyl-diphospho-ditrans,octacis-undecaprenol; 4-O-[(2R)-1-Glycerophospho]-N-acetyl-beta-D-mannosaminyl-(1->4)-N-acetyl-alpha-D-glucosaminyl-diphospho-ditrans,octacis-undecaprenol; PolyGroP-WTA; alpha-Glycosylated WTA; Und-PP-GlcNAc-ManNAc-GroP-RboP; PolyRboP-WTA; beta-Glycosylated WTA; (Ala)1 (Glc)1 (GlcNAc)1 (Gro)1 (ManNAc)1 (Rib-ol)2 (*)1 (P)3 (PP-Und)1; (GlcNAc)1 (Gro)2 (ManNAc)1 (P)2 (PP-Und)1; (GlcNAc)1 (Gro)2 (ManNAc)1 (Rib-ol)1 (*)1 (P)3 (PP-Und)1; alpha-O-GlcNAcylated WTA; (Ala)1 (GlcNAc)2 (Gro)2 (ManNAc)1 (Rib-ol)1 (*)1 (P)3 (PP-Und)1; beta-O-GlcNAcylated WTA; (Ala)1 (GlcNAc)2 (Gro)2 (ManNAc)1 (Rib-ol)1 (*)1 (P)3 (PP-Und)1; (GlcNAc)2 (Gro)2 (ManNAc)1 (Rib-ol)1 (*)1 (P)3 (PP-Und)1; (Ala)1 (GlcNAc)2 (Gro)2 (ManNAc)1 (Rib-ol)1 (*)1 (P)3 (PP-Und)1; (Ala)1 (Glc)1 (GlcNAc)1 (Gro)2 (ManNAc)1 (*)1 (P)2 (PP-Und)1; beta-Glc-DAG; Glc2-DAG; GroP-Glc2DAG; Polyglycerolphosphate lipoteichoic acid; (DAG)1 (Glc)2 (GlcNAc)1 (Gro)2 (*)1 (P)2; (Ala)1 (DAG)1 (Glc)2 (GlcNAc)1 (Gro)2 (*)1 (P)2; alpha-Glc-DAG; GalGlc-DAG; GroP-Gal-Glc-DAG; Polyglycerolphosphate lipoteichoic acid; Und-P-Gal; (DAG)1 (Gal)2 (Glc)1 (Gro)2 (*)1 (P)2; (Ala)1 (DAG)1 (Gal)2 (Glc)1 (Gro)2 (*)1 (P)2; UDP-AATGal; (FucNAc4N)1 (PP-Und)1; (FucNAc4N)1 (Glc)1 (PP-Und)1; (FucNAc4N)1 (Glc)1 (Rib-ol)1 (P)1 (PP-Und)1; (FucNAc4N)1 (GalNAc)1 (Glc)1 (Rib-ol)1 (P)1 (PP-Und)1; (FucNAc4N)1 (GalNAc)2 (Glc)1 (Rib-ol)1 (P)1 (PP-Und)1; (Cho)1 (FucNAc4N)1 (GalNAc)2 (Glc)1 (Rib-ol)1 (P)2 (PP-Und)1; (Cho)2 (FucNAc4N)1 (GalNAc)2 (Glc)1 (Rib-ol)1 (P)3 (PP-Und)1; (Cho)4 (FucNAc4N)2 (GalNAc)4 (Glc)2 (Rib-ol)2 (*)1 (P)6 (PP-Und)1; (Cho)4 (DAG)1 (FucNAc4N)2 (GalNAc)4 (Glc)3 (Rib-ol)2 (*)1 (P)6

## Related pathways
- Glycerolipid metabolism; Terpenoid backbone biosynthesis
